A KEGG organism pathway
Organism: Burkholderia plantarii ATCC 43733 (Prokaryotes > Bacteria > Betaproteobacteria > Burkholderia)
Genes are placed on KEGG's reference pathway by orthology. The organism may not use every step.

[Reactions]
* trans,trans-Farnesyl diphosphate => Presqualene diphosphate. 2 trans,trans-Farnesyl diphosphate <=> Diphosphate + Presqualene diphosphate (R00702, EC 2.5.1.21). Catalysed by farnesyl-diphosphate farnesyltransferase: bpln_2g28380.
* Presqualene diphosphate => Squalene. Presqualene diphosphate + NADPH + H+ <=> Diphosphate + Squalene + NADP+ (R02872, EC 2.5.1.21). Catalysed by farnesyl-diphosphate farnesyltransferase: bpln_2g28380.

This pathway is Steroid biosynthesis - Burkholderia plantarii ATCC 43733.
KEGG pathway bpla00100
Class: Metabolism > Lipid metabolism
